UMP biosynthesis via salvage pathway in Pantoea cypripedii

Class: Pyrimidine metabolism. Proteins placed by automatic annotation (unreviewed entries).

Sub-pathway: UMP from uridine
Step 1 of 1: uridine/cytidine kinase (EC 2.7.1.48). Genes: udk (HA50_12745, A0A1X1EW98)
  uridine + ATP = UMP + ADP + H(+) [RHEA:16825]
  cytidine + ATP = CMP + ADP + H(+) [RHEA:24674]

Sub-pathway: uracil from uridine (phosphorylase route)
Step 1 of 1: uridine phosphorylase (EC 2.4.2.3); pyrimidine-nucleoside phosphorylase (EC 2.4.2.2). Genes: HA50_00705 (A0A1X1EPS0)
  uridine + phosphate = alpha-D-ribose 1-phosphate + uracil [RHEA:24388]

Sub-pathway: UMP from uracil
Step 1 of 1: uracil phosphoribosyltransferase (EC 2.4.2.9). Genes: upp (HA50_14275, A0A1X1EX49)
  UMP + diphosphate = 5-phospho-alpha-D-ribose 1-diphosphate + uracil [RHEA:13017]
